One subsystem of Gut microbiome atlas model msp_0095, a genome-scale metabolic model of unclassified Ruminococcaceae (metagenomic species pangenome msp_0095): 14 reactions.
The model file names no subsystems; reactions are grouped by the subsystem or pathway that their identifiers have in BiGG, VMH, KEGG or MetaCyc, so a group may be only a fragment of its pathway.

1. ATP:D-ribose 5-phosphotransferase, EC 2.7.1.15
   ATP + D-Ribose → ADP + ribose-5-phosphate  (cytosol)

2. ATP:D-ribose-5-phosphate pyrophosphotransferase, EC 2.7.6.1
   ATP + ribose-5-phosphate → AMP + PRPP  (cytosol)

3. D-Ribose-5-phosphate ketol-isomerase, EC 5.3.1.6
   ribose-5-phosphate ⇌ D-Ribulose5-phosphate  (cytosol)

4. D-Ribulose-5-phosphate 3-epimerase, EC 5.1.3.1
   D-Ribulose5-phosphate ⇌ D-Xylulose5-phosphate  (cytosol)

5. D-Ribose 1,5-phosphomutase, EC 5.4.2.2, 5.4.2.7
   Ribose 1-phosphate ⇌ ribose-5-phosphate  (cytosol)

6. beta-D-Glucose:NAD+ 1-oxoreductase, EC 1.1.1.47
   NAD + beta-D-Glucose ⇌ NADH + H+ + Gluconolactone  (cytosol)

7. beta-D-Glucose:NADP+ 1-oxoreductase, EC 1.1.1.47
   NADP + beta-D-Glucose ⇌ NADPH + H+ + Gluconolactone  (cytosol)

8. ATP:2-dehydro-3-deoxy-D-gluconate 6-phosphotransferase, EC 2.7.1.45
   ATP + 2-keto-3-deoxygluconate → ADP + 2-Keto-3-deoxy-6-phosphogluconate  (cytosol)

9. 2-dehydro-3-deoxy-D-gluconate-6-phosphate, EC 4.1.2.14
   2-Keto-3-deoxy-6-phosphogluconate ⇌ Pyruvate + Glyceraldehyde3-phosphate  (cytosol)

10. 2-Deoxy-D-ribose-5-phosphate acetaldehyde-lyase, EC 4.1.2.4
   deoxyribose-5-phosphate ⇌ Acetaldehyde + Glyceraldehyde3-phosphate  (cytosol)

11. Sedoheptulose-7-phosphate:D-glyceraldehyde-3-phosphate, EC 2.2.1.1
   Glyceraldehyde3-phosphate + Sedoheptulose7-phosphate → ribose-5-phosphate + D-Xylulose5-phosphate  (cytosol)

12. 2-Deoxy-D-ribose 1-phosphate 1,5-phosphomutase, EC 5.4.2.7
   deoxyribose-1-phosphate ⇌ deoxyribose-5-phosphate  (cytosol)

13. glyceraldehyde ferredoxin oxidoreductase, EC 1.2.7.5
   H2O + D-Glyceraldehyde + Oxidizedferredoxin ⇌ H+ + Glycerate + Reducedferredoxin  (cytosol)

14. glycerate kinase, EC 2.7.1.31
   ATP + Glycerate → ADP + 2-Phospho-D-glycerate  (cytosol)

Subsystem: Pentose phosphate pathway